Pathway: Cobalamin transport and metabolism - Pseudomonas fuscovaginae
KEGG pathway pfuv04980
Organism: Pseudomonas fuscovaginae (Prokaryotes > Bacteria > other Gammaproteobacteria > Pseudomonas)
The steps and any description are KEGG's general ones. This genome's genes are matched to them by orthology.
Only part of this genome's gene assignments is listed here.
Class: Organismal Systems > Digestive system

## Genes
metH (NLK61_27925): 5-methyltetrahydrofolate--homocysteine methyltransferase [K00548; EC 2.1.1.13]
